A KEGG organism pathway
Organism: Polaribacter reichenbachii (Prokaryotes > Bacteria > Bacteroidota > Polaribacter)
Genes are placed on KEGG's reference pathway by orthology. The organism may not use every step.
Only part of this genome's gene assignments is listed here.

[Reaction sequence 1]
1. D-Glucose 1-phosphate => dTDP-glucose. dTTP + D-Glucose 1-phosphate <=> Diphosphate + dTDP-glucose (R02328, EC 2.7.7.24). Catalysed by glucose-1-phosphate thymidylyltransferase: BW723_02935, BW723_03035, BW723_17160.
2. dTDP-glucose => dTDP-4-oxo-6-deoxy-D-glucose. dTDP-glucose <=> dTDP-4-oxo-6-deoxy-D-glucose + H2O (R06513, EC 4.2.1.46). Catalysed by dTDP-glucose 4,6-dehydratase: BW723_03040.
3. dTDP-4-oxo-6-deoxy-D-glucose <=> dTDP-4-dehydro-beta-L-rhamnose (R06514, EC 5.1.3.13). Catalysed by dTDP-4-dehydrorhamnose 3,5-epimerase: BW723_03030.
4. dTDP-4-dehydro-beta-L-rhamnose => dTDP-L-rhamnose. dTDP-L-rhamnose + NADP+ <=> dTDP-4-dehydro-beta-L-rhamnose + NADPH + H+ (R02777, EC 1.1.1.133). Catalysed by dTDP-4-dehydrorhamnose reductase: BW723_10105.

The pathway described above: Polyketide sugar unit biosynthesis - Polaribacter reichenbachii
KEGG pathway prn00523
Class: Metabolism > Metabolism of terpenoids and polyketides

[Modules complete in this genome]
* dTDP-L-Rha biosynthesis, Glc-1P => dTDP-L-Rha (M00793)
